DTTP biosynthesis in Bombiscardovia coagulans

Class: Pyrimidine metabolism. Proteins placed by automatic annotation (unreviewed entries).

Member: thymidylate synthase (EC 2.1.1.45). Genes: thyA (BOCO_0747, A0A261ETP6)
  dUMP + (6R)-5,10-methylene-5,6,7,8-tetrahydrofolate = 7,8-dihydrofolate + dTMP [RHEA:12104]
